# Vesicle trafficking > endocytic trafficking > clathrin-independent machinery

Organism: Cenchrus purpureus
Source: MapMan bin assignment (PLAZA 5.0)

Vesicle trafficking > endocytic trafficking > clathrin-independent machinery > adapter protein (Flotillin) (4):
- GWHGAORA018336
- GWHGAORA052254
- GWHGAORA052253
- GWHGAORA018337

Identifier: 22.4.5
Parent bin: Vesicle trafficking > endocytic trafficking
Child terms with annotated genes: Vesicle trafficking > endocytic trafficking > clathrin-independent machinery > adapter protein (Flotillin) (4)
